# OGLUM03G38970 targets (part 5 of 5)

Organism: Oryza glumaepatula
Source: PlantRegMap
Method: promoter scan with the factor's binding motif, no further support

Genes with the motif in their promoter, continued:
OGLUM09G06390, OGLUM09G06440, OGLUM09G06470, OGLUM09G06750, OGLUM09G06790, OGLUM09G06800, OGLUM09G06810, OGLUM09G06830, OGLUM09G06960, OGLUM09G07050, OGLUM09G07060, OGLUM09G07090, OGLUM09G07110, OGLUM09G07130, OGLUM09G07140, OGLUM09G07230, OGLUM09G07240, OGLUM09G07270, OGLUM09G07360, OGLUM09G07370, OGLUM09G07420, OGLUM09G07450, OGLUM09G07490, OGLUM09G07500, OGLUM09G07570,
OGLUM09G07590, OGLUM09G07600, OGLUM09G07610, OGLUM09G07620, OGLUM09G07770, OGLUM09G07810, OGLUM09G07870, OGLUM09G07920, OGLUM09G08030, OGLUM09G08130, OGLUM09G08190, OGLUM09G08200, OGLUM09G08210, OGLUM09G08270, OGLUM09G08310, OGLUM09G08320, OGLUM09G08330, OGLUM09G08350, OGLUM09G08360, OGLUM09G08370, OGLUM09G08460, OGLUM09G08730, OGLUM09G08750, OGLUM09G08810, OGLUM09G08890,
OGLUM09G08920, OGLUM09G08960, OGLUM09G09020, OGLUM09G09060, OGLUM09G09070, OGLUM09G09190, OGLUM09G09230, OGLUM09G09280, OGLUM09G09510, OGLUM09G09560, OGLUM09G09580, OGLUM09G09610, OGLUM09G09630, OGLUM09G09740, OGLUM09G09840, OGLUM09G09870, OGLUM09G09890, OGLUM09G09950, OGLUM09G10000, OGLUM09G10080, OGLUM09G10130, OGLUM09G10160, OGLUM09G10170, OGLUM09G10330, OGLUM09G10440,
OGLUM09G10530, OGLUM09G10550, OGLUM09G10570, OGLUM09G10650, OGLUM09G10720, OGLUM09G10840, OGLUM09G10850, OGLUM09G10940, OGLUM09G10990, OGLUM09G11020, OGLUM09G11030, OGLUM09G11050, OGLUM09G11100, OGLUM09G11180, OGLUM09G11440, OGLUM09G11470, OGLUM09G11480, OGLUM09G11640, OGLUM09G11650, OGLUM09G11760, OGLUM09G11790, OGLUM09G11800, OGLUM09G11810, OGLUM09G11930, OGLUM09G11980,
OGLUM09G12000, OGLUM09G12030, OGLUM09G12040, OGLUM09G12080, OGLUM09G12090, OGLUM09G12160, OGLUM09G12200, OGLUM09G12280, OGLUM09G12330, OGLUM09G12390, OGLUM09G12400, OGLUM09G12410, OGLUM09G12440, OGLUM09G12470, OGLUM09G12580, OGLUM09G12610, OGLUM09G12620, OGLUM09G12640, OGLUM09G12670, OGLUM09G12690, OGLUM09G12700, OGLUM09G12720, OGLUM09G12730, OGLUM09G12800, OGLUM09G12860,
OGLUM09G12910, OGLUM09G12920, OGLUM09G12930, OGLUM09G12940, OGLUM09G13040, OGLUM09G13100, OGLUM09G13210, OGLUM09G13280, OGLUM09G13400, OGLUM09G13600, OGLUM09G13730, OGLUM09G13740, OGLUM09G13810, OGLUM09G13860, OGLUM09G13890, OGLUM09G13940, OGLUM09G14000, OGLUM09G14030, OGLUM09G14060, OGLUM09G14110, OGLUM09G14120, OGLUM09G14160, OGLUM09G14340, OGLUM09G14390, OGLUM09G14400,
OGLUM09G14410, OGLUM09G14520, OGLUM09G14550, OGLUM09G14670, OGLUM09G14680, OGLUM09G14710, OGLUM09G14770, OGLUM09G14810, OGLUM09G14820, OGLUM09G14830, OGLUM09G14860, OGLUM09G14890, OGLUM09G15000, OGLUM09G15010, OGLUM09G15110, OGLUM09G15170, OGLUM09G15280, OGLUM09G15290, OGLUM09G15300, OGLUM09G15330, OGLUM09G15340, OGLUM09G15350, OGLUM09G15370, OGLUM09G15380, OGLUM09G15430,
OGLUM09G15480, OGLUM09G15490, OGLUM09G15630, OGLUM09G15650, OGLUM09G15700, OGLUM09G15710, OGLUM09G15770, OGLUM09G15780, OGLUM09G15810, OGLUM09G15820, OGLUM09G15830, OGLUM09G15840, OGLUM09G15870, OGLUM09G15900, OGLUM09G15910, OGLUM09G15960, OGLUM09G16010, OGLUM09G16050, OGLUM09G16140, OGLUM09G16160, OGLUM09G16170, OGLUM09G16180, OGLUM09G16230, OGLUM09G16290, OGLUM09G16310,
OGLUM09G16370, OGLUM09G16390, OGLUM09G16410, OGLUM09G16440, OGLUM09G16470, OGLUM09G16510, OGLUM09G16530, OGLUM09G16540, OGLUM09G16620, OGLUM09G16650, OGLUM09G16670, OGLUM09G16770, OGLUM09G16800, OGLUM09G16840, OGLUM09G16860, OGLUM09G16870, OGLUM09G16970, OGLUM09G17020, OGLUM09G17030, OGLUM09G17050, OGLUM09G17100, OGLUM09G17120, OGLUM09G17180, OGLUM09G17250, OGLUM09G17320,
OGLUM09G17370, OGLUM09G17400, OGLUM09G17430, OGLUM09G17470, OGLUM09G17530, OGLUM09G17660, OGLUM09G17710, OGLUM09G17750, OGLUM09G17790, OGLUM09G17810, OGLUM09G17920, OGLUM09G17930, OGLUM09G18130, OGLUM09G18190, OGLUM09G18210, OGLUM09G18270, OGLUM09G18350, OGLUM09G18370, OGLUM09G18380, OGLUM09G18410, OGLUM09G18530, OGLUM09G18550, OGLUM09G18560, OGLUM09G18650, OGLUM09G18670,
OGLUM09G18700, OGLUM09G18740, OGLUM09G18760, OGLUM09G18780, OGLUM09G18900, OGLUM09G18930, OGLUM09G18950, OGLUM09G19090, OGLUM09G19100, OGLUM09G19120, OGLUM09G19240, OGLUM09G19290, OGLUM09G19330, OGLUM09G19340, OGLUM09G19380, OGLUM09G19420, OGLUM09G19430, OGLUM09G19480, OGLUM09G19510, OGLUM09G19520, OGLUM09G19530, OGLUM09G19550, OGLUM09G19570, OGLUM09G19740, OGLUM09G19790,
OGLUM09G19800, OGLUM09G19850, OGLUM09G19900, OGLUM09G19930, OGLUM09G19970, OGLUM09G20000, OGLUM09G20010, OGLUM09G20120, OGLUM09G20180, OGLUM09G20190, OGLUM09G20220, OGLUM09G20260, OGLUM09G20340, OGLUM09G20360, OGLUM09G20390, OGLUM09G20400, OGLUM09G20440, OGLUM09G20450, OGLUM09G20460, OGLUM09G20530, OGLUM09G20590, OGLUM09G20630, OGLUM09G20700, OGLUM09G20720, OGLUM09G20740,
OGLUM09G20750, OGLUM09G20810, OGLUM09G20870, OGLUM09G21030, OGLUM09G21090, OGLUM09G21170, OGLUM09G21240, OGLUM09G21260, OGLUM09G21280, OGLUM10G00150, OGLUM10G00190, OGLUM10G00260, OGLUM10G00280, OGLUM10G00290, OGLUM10G00300, OGLUM10G00320, OGLUM10G00380, OGLUM10G00430, OGLUM10G00440, OGLUM10G00450, OGLUM10G00490, OGLUM10G00540, OGLUM10G00570, OGLUM10G00600, OGLUM10G00610,
OGLUM10G00620, OGLUM10G00760, OGLUM10G00880, OGLUM10G00900, OGLUM10G01000, OGLUM10G01020, OGLUM10G01040, OGLUM10G01110, OGLUM10G01210, OGLUM10G01250, OGLUM10G01270, OGLUM10G01280, OGLUM10G01290, OGLUM10G01360, OGLUM10G01400, OGLUM10G01410, OGLUM10G01430, OGLUM10G01460, OGLUM10G01580, OGLUM10G01600, OGLUM10G01610, OGLUM10G01730, OGLUM10G01740, OGLUM10G01790, OGLUM10G01870,
OGLUM10G01880, OGLUM10G01900, OGLUM10G01920, OGLUM10G01960, OGLUM10G02070, OGLUM10G02080, OGLUM10G02110, OGLUM10G02140, OGLUM10G02160, OGLUM10G02170, OGLUM10G02190, OGLUM10G02200, OGLUM10G02260, OGLUM10G02280, OGLUM10G02290, OGLUM10G02300, OGLUM10G02330, OGLUM10G02350, OGLUM10G02370, OGLUM10G02450, OGLUM10G02520, OGLUM10G02550, OGLUM10G02570, OGLUM10G02580, OGLUM10G02590,
OGLUM10G02600, OGLUM10G02720, OGLUM10G02730, OGLUM10G02750, OGLUM10G02790, OGLUM10G02860, OGLUM10G03000, OGLUM10G03030, OGLUM10G03040, OGLUM10G03120, OGLUM10G03170, OGLUM10G03230, OGLUM10G03320, OGLUM10G03330, OGLUM10G03390, OGLUM10G03450, OGLUM10G03470, OGLUM10G03500, OGLUM10G03530, OGLUM10G03590, OGLUM10G03620, OGLUM10G03630, OGLUM10G03750, OGLUM10G03780, OGLUM10G03880,
OGLUM10G03910, OGLUM10G03920, OGLUM10G04000, OGLUM10G04020, OGLUM10G04060, OGLUM10G04110, OGLUM10G04130, OGLUM10G04210, OGLUM10G04240, OGLUM10G04370, OGLUM10G04380, OGLUM10G04410, OGLUM10G04510, OGLUM10G04590, OGLUM10G04650, OGLUM10G04680, OGLUM10G04700, OGLUM10G04770, OGLUM10G04780, OGLUM10G04790, OGLUM10G04910, OGLUM10G05000, OGLUM10G05050, OGLUM10G05090, OGLUM10G05110,
OGLUM10G05180, OGLUM10G05210, OGLUM10G05340, OGLUM10G05470, OGLUM10G05480, OGLUM10G05520, OGLUM10G05540, OGLUM10G05630, OGLUM10G05660, OGLUM10G05800, OGLUM10G05840, OGLUM10G05850, OGLUM10G05860, OGLUM10G05880, OGLUM10G05920, OGLUM10G05930, OGLUM10G06050, OGLUM10G06080, OGLUM10G06320, OGLUM10G06350, OGLUM10G06360, OGLUM10G06380, OGLUM10G06490, OGLUM10G06520, OGLUM10G06540,
OGLUM10G06570, OGLUM10G06590, OGLUM10G06610, OGLUM10G06640, OGLUM10G06650, OGLUM10G06730, OGLUM10G06860, OGLUM10G06930, OGLUM10G06940, OGLUM10G06950, OGLUM10G06960, OGLUM10G07080, OGLUM10G07110, OGLUM10G07150, OGLUM10G07180, OGLUM10G07190, OGLUM10G07210, OGLUM10G07290, OGLUM10G07330, OGLUM10G07340, OGLUM10G07400, OGLUM10G07410, OGLUM10G07510, OGLUM10G07540, OGLUM10G07650,
OGLUM10G07680, OGLUM10G07770, OGLUM10G07860, OGLUM10G07870, OGLUM10G07910, OGLUM10G07950, OGLUM10G07960, OGLUM10G07990, OGLUM10G08000, OGLUM10G08260, OGLUM10G08350, OGLUM10G08360, OGLUM10G08390, OGLUM10G08520, OGLUM10G08540, OGLUM10G08560, OGLUM10G08650, OGLUM10G08700, OGLUM10G08730, OGLUM10G08780, OGLUM10G08800, OGLUM10G08860, OGLUM10G08880, OGLUM10G08890, OGLUM10G08970,
OGLUM10G09040, OGLUM10G09070, OGLUM10G09090, OGLUM10G09170, OGLUM10G09210, OGLUM10G09240, OGLUM10G09250, OGLUM10G09260, OGLUM10G09310, OGLUM10G09320, OGLUM10G09360, OGLUM10G09400, OGLUM10G09410, OGLUM10G09450, OGLUM10G09490, OGLUM10G09510, OGLUM10G09540, OGLUM10G09580, OGLUM10G09610, OGLUM10G09620, OGLUM10G09640, OGLUM10G09660, OGLUM10G09720, OGLUM10G09750, OGLUM10G09770,
OGLUM10G09820, OGLUM10G09940, OGLUM10G09970, OGLUM10G09990, OGLUM10G10050, OGLUM10G10070, OGLUM10G10220, OGLUM10G10270, OGLUM10G10370, OGLUM10G10440, OGLUM10G10470, OGLUM10G10570, OGLUM10G10590, OGLUM10G10740, OGLUM10G10820, OGLUM10G10880, OGLUM10G10890, OGLUM10G10930, OGLUM10G10960, OGLUM10G11010, OGLUM10G11100, OGLUM10G11120, OGLUM10G11140, OGLUM10G11190, OGLUM10G11260,
OGLUM10G11280, OGLUM10G11290, OGLUM10G11300, OGLUM10G11320, OGLUM10G11350, OGLUM10G11380, OGLUM10G11430, OGLUM10G11450, OGLUM10G11480, OGLUM10G11570, OGLUM10G11580, OGLUM10G11610, OGLUM10G11900, OGLUM10G11930, OGLUM10G12000, OGLUM10G12040, OGLUM10G12070, OGLUM10G12180, OGLUM10G12200, OGLUM10G12210, OGLUM10G12250, OGLUM10G12270, OGLUM10G12390, OGLUM10G12400, OGLUM10G12430,
OGLUM10G12520, OGLUM10G12660, OGLUM10G12680, OGLUM10G12770, OGLUM10G12780, OGLUM10G12820, OGLUM10G12940, OGLUM10G12980, OGLUM10G13020, OGLUM10G13030, OGLUM10G13050, OGLUM10G13150, OGLUM10G13160, OGLUM10G13180, OGLUM10G13200, OGLUM10G13220, OGLUM10G13250, OGLUM10G13270, OGLUM10G13310, OGLUM10G13410, OGLUM10G13490, OGLUM10G13540, OGLUM10G13650, OGLUM10G13750, OGLUM10G13820,
OGLUM10G13840, OGLUM10G14020, OGLUM10G14040, OGLUM10G14070, OGLUM10G14120, OGLUM10G14130, OGLUM10G14140, OGLUM10G14240, OGLUM10G14270, OGLUM10G14280, OGLUM10G14360, OGLUM10G14450, OGLUM10G14460, OGLUM10G14480, OGLUM10G14510, OGLUM10G14570, OGLUM10G14600, OGLUM10G14620, OGLUM10G14660, OGLUM10G14740, OGLUM10G14880, OGLUM10G14890, OGLUM10G14940, OGLUM10G14960, OGLUM10G15010,
OGLUM10G15130, OGLUM10G15150, OGLUM10G15190, OGLUM10G15230, OGLUM10G15260, OGLUM10G15290, OGLUM10G15310, OGLUM10G15320, OGLUM10G15360, OGLUM10G15380, OGLUM10G15420, OGLUM10G15430, OGLUM10G15440, OGLUM10G15450, OGLUM10G15530, OGLUM10G15590, OGLUM10G15670, OGLUM10G15730, OGLUM10G15780, OGLUM10G15810, OGLUM10G15860, OGLUM10G15870, OGLUM10G15910, OGLUM10G15930, OGLUM10G15950,
OGLUM10G16050, OGLUM10G16110, OGLUM10G16130, OGLUM10G16160, OGLUM10G16220, OGLUM10G16390, OGLUM10G16400, OGLUM10G16450, OGLUM10G16470, OGLUM10G16530, OGLUM10G16570, OGLUM10G16590, OGLUM10G16600, OGLUM10G16640, OGLUM10G16820, OGLUM10G16890, OGLUM10G16920, OGLUM10G16950, OGLUM10G17010, OGLUM10G17070, OGLUM10G17230, OGLUM10G17280, OGLUM10G17330, OGLUM10G17350, OGLUM10G17360,
OGLUM10G17460, OGLUM10G17500, OGLUM10G17510, OGLUM10G17540, OGLUM10G17550, OGLUM10G17560, OGLUM10G17610, OGLUM10G17660, OGLUM10G17700, OGLUM10G17840, OGLUM10G17910, OGLUM10G17950, OGLUM10G17970, OGLUM10G18220, OGLUM10G18240, OGLUM10G18250, OGLUM10G18290, OGLUM10G18330, OGLUM10G18340, OGLUM10G18440, OGLUM10G18470, OGLUM10G18630, OGLUM10G18640, OGLUM10G18650, OGLUM10G18690,
OGLUM10G18770, OGLUM10G18780, OGLUM10G18790, OGLUM10G18800, OGLUM10G18900, OGLUM10G18910, OGLUM10G18940, OGLUM10G19030, OGLUM10G19060, OGLUM10G19150, OGLUM10G19230, OGLUM10G19400, OGLUM10G19430, OGLUM10G19480, OGLUM10G19490, OGLUM10G19500, OGLUM10G19510, OGLUM10G19520, OGLUM10G19550, OGLUM10G19580, OGLUM10G19600, OGLUM10G19610, OGLUM10G19670, OGLUM10G19710, OGLUM10G19750,
OGLUM10G19800, OGLUM10G19820, OGLUM10G19830, OGLUM10G19860, OGLUM10G19870, OGLUM10G19890, OGLUM10G19930, OGLUM10G19940, OGLUM10G19990, OGLUM11G00030, OGLUM11G00060, OGLUM11G00090, OGLUM11G00130, OGLUM11G00200, OGLUM11G00240, OGLUM11G00290, OGLUM11G00330, OGLUM11G00340, OGLUM11G00390, OGLUM11G00460, OGLUM11G00470, OGLUM11G00500, OGLUM11G00540, OGLUM11G00570, OGLUM11G00580,
OGLUM11G00640, OGLUM11G00650, OGLUM11G00750, OGLUM11G00800, OGLUM11G00910, OGLUM11G00930, OGLUM11G01050, OGLUM11G01110, OGLUM11G01140, OGLUM11G01170, OGLUM11G01180, OGLUM11G01310, OGLUM11G01340, OGLUM11G01430, OGLUM11G01450, OGLUM11G01480, OGLUM11G01510, OGLUM11G01540, OGLUM11G01550, OGLUM11G01560, OGLUM11G01570, OGLUM11G01650, OGLUM11G01670, OGLUM11G01710, OGLUM11G01770,
OGLUM11G01790, OGLUM11G01820, OGLUM11G01850, OGLUM11G01880, OGLUM11G01950, OGLUM11G02090, OGLUM11G02140, OGLUM11G02280, OGLUM11G02290, OGLUM11G02340, OGLUM11G02380, OGLUM11G02620, OGLUM11G02650, OGLUM11G02670, OGLUM11G02710, OGLUM11G02730, OGLUM11G02750, OGLUM11G02860, OGLUM11G03010, OGLUM11G03080, OGLUM11G03190, OGLUM11G03250, OGLUM11G03320, OGLUM11G03370, OGLUM11G03380,
OGLUM11G03390, OGLUM11G03440, OGLUM11G03450, OGLUM11G03500, OGLUM11G03510, OGLUM11G03520, OGLUM11G03530, OGLUM11G03540, OGLUM11G03790, OGLUM11G03850, OGLUM11G03860, OGLUM11G03890, OGLUM11G03900, OGLUM11G03980, OGLUM11G04040, OGLUM11G04050, OGLUM11G04110, OGLUM11G04170, OGLUM11G04180, OGLUM11G04200, OGLUM11G04220, OGLUM11G04320, OGLUM11G04340, OGLUM11G04460, OGLUM11G04540,
OGLUM11G04600, OGLUM11G04630, OGLUM11G04640, OGLUM11G04650, OGLUM11G04750, OGLUM11G04810, OGLUM11G04970, OGLUM11G05130, OGLUM11G05220, OGLUM11G05370, OGLUM11G05400, OGLUM11G05480, OGLUM11G05550, OGLUM11G05770, OGLUM11G05920, OGLUM11G05970, OGLUM11G05980, OGLUM11G05990, OGLUM11G06030, OGLUM11G06080, OGLUM11G06250, OGLUM11G06270, OGLUM11G06340, OGLUM11G06370, OGLUM11G06430,
OGLUM11G06620, OGLUM11G06660, OGLUM11G06670, OGLUM11G06750, OGLUM11G06800, OGLUM11G06890, OGLUM11G06900, OGLUM11G06910, OGLUM11G06960, OGLUM11G06970, OGLUM11G07070, OGLUM11G07190, OGLUM11G07210, OGLUM11G07230, OGLUM11G07280, OGLUM11G07300, OGLUM11G07330, OGLUM11G07360, OGLUM11G07440, OGLUM11G07520, OGLUM11G07560, OGLUM11G07580, OGLUM11G07590, OGLUM11G07600, OGLUM11G07750,
OGLUM11G07760, OGLUM11G07820, OGLUM11G07830, OGLUM11G07900, OGLUM11G07940, OGLUM11G07950, OGLUM11G07980, OGLUM11G08020, OGLUM11G08040, OGLUM11G08050, OGLUM11G08200, OGLUM11G08230, OGLUM11G08240, OGLUM11G08280, OGLUM11G08420, OGLUM11G08520, OGLUM11G08570, OGLUM11G08580, OGLUM11G08640, OGLUM11G08700, OGLUM11G08710, OGLUM11G08760, OGLUM11G08820, OGLUM11G08830, OGLUM11G08840,
OGLUM11G08860, OGLUM11G08900, OGLUM11G09000, OGLUM11G09010, OGLUM11G09120, OGLUM11G09150, OGLUM11G09400, OGLUM11G09460, OGLUM11G09510, OGLUM11G09550, OGLUM11G09560, OGLUM11G09570, OGLUM11G09600, OGLUM11G09620, OGLUM11G09660, OGLUM11G09790, OGLUM11G09850, OGLUM11G10030, OGLUM11G10060, OGLUM11G10110, OGLUM11G10130, OGLUM11G10180, OGLUM11G10190, OGLUM11G10250, OGLUM11G10320,
OGLUM11G10350, OGLUM11G10390, OGLUM11G10410, OGLUM11G10420, OGLUM11G10720, OGLUM11G10800, OGLUM11G10830, OGLUM11G10900, OGLUM11G10940, OGLUM11G11000, OGLUM11G11010, OGLUM11G11070, OGLUM11G11090, OGLUM11G11220, OGLUM11G11290, OGLUM11G11340, OGLUM11G11440, OGLUM11G11450, OGLUM11G11500, OGLUM11G11530, OGLUM11G11600, OGLUM11G11680, OGLUM11G11700, OGLUM11G11780, OGLUM11G11790,
OGLUM11G11800, OGLUM11G11880, OGLUM11G12030, OGLUM11G12060, OGLUM11G12140, OGLUM11G12150, OGLUM11G12360, OGLUM11G12400, OGLUM11G12440, OGLUM11G12460, OGLUM11G12550, OGLUM11G12600, OGLUM11G12620, OGLUM11G12650, OGLUM11G12760, OGLUM11G12890, OGLUM11G12910, OGLUM11G13070, OGLUM11G13090, OGLUM11G13140, OGLUM11G13210, OGLUM11G13270, OGLUM11G13370, OGLUM11G13390, OGLUM11G13440,
OGLUM11G13550, OGLUM11G13690, OGLUM11G13710, OGLUM11G13730, OGLUM11G13840, OGLUM11G13850, OGLUM11G13860, OGLUM11G13900, OGLUM11G13960, OGLUM11G13990, OGLUM11G14110, OGLUM11G14130, OGLUM11G14190, OGLUM11G14280, OGLUM11G14300, OGLUM11G14310, OGLUM11G14340, OGLUM11G14360, OGLUM11G14440, OGLUM11G14470, OGLUM11G14540, OGLUM11G14620, OGLUM11G14700, OGLUM11G14710, OGLUM11G14720,
OGLUM11G14730, OGLUM11G14770, OGLUM11G14780, OGLUM11G14910, OGLUM11G14930, OGLUM11G14970, OGLUM11G15060, OGLUM11G15070, OGLUM11G15120, OGLUM11G15140, OGLUM11G15160, OGLUM11G15210, OGLUM11G15290, OGLUM11G15300, OGLUM11G15340, OGLUM11G15360, OGLUM11G15390, OGLUM11G15400, OGLUM11G15410, OGLUM11G15420, OGLUM11G15450, OGLUM11G15460, OGLUM11G15550, OGLUM11G15630, OGLUM11G15720,
OGLUM11G15810, OGLUM11G15820, OGLUM11G15870, OGLUM11G15880, OGLUM11G15890, OGLUM11G15900, OGLUM11G15920, OGLUM11G15930, OGLUM11G15940, OGLUM11G15980, OGLUM11G16000, OGLUM11G16010, OGLUM11G16090, OGLUM11G16150, OGLUM11G16210, OGLUM11G16250, OGLUM11G16310, OGLUM11G16470, OGLUM11G16510, OGLUM11G16520, OGLUM11G16560, OGLUM11G16580, OGLUM11G16610, OGLUM11G16650, OGLUM11G16720,
OGLUM11G16750, OGLUM11G16840, OGLUM11G16860, OGLUM11G16910, OGLUM11G16920, OGLUM11G16930, OGLUM11G16940, OGLUM11G16950, OGLUM11G16960, OGLUM11G16980, OGLUM11G17010, OGLUM11G17020, OGLUM11G17060, OGLUM11G17180, OGLUM11G17330, OGLUM11G17350, OGLUM11G17460, OGLUM11G17530, OGLUM11G17620, OGLUM11G17630, OGLUM11G17700, OGLUM11G17840, OGLUM11G17900, OGLUM11G17950, OGLUM11G18040,
OGLUM11G18050, OGLUM11G18080, OGLUM11G18090, OGLUM11G18180, OGLUM11G18190, OGLUM11G18270, OGLUM11G18340, OGLUM11G18360, OGLUM11G18410, OGLUM11G18430, OGLUM11G18440, OGLUM11G18460, OGLUM11G18470, OGLUM11G18480, OGLUM11G18490, OGLUM11G18510, OGLUM11G18520, OGLUM11G18550, OGLUM11G18570, OGLUM11G18810, OGLUM11G18840, OGLUM11G18880, OGLUM11G18930, OGLUM11G18980, OGLUM11G18990,
OGLUM11G19030, OGLUM11G19340, OGLUM11G19400, OGLUM11G19510, OGLUM11G19600, OGLUM11G19610, OGLUM11G19680, OGLUM11G19790, OGLUM11G19880, OGLUM11G19900, OGLUM11G19920, OGLUM11G20140, OGLUM11G20150, OGLUM11G20160, OGLUM11G20210, OGLUM11G20220, OGLUM11G20240, OGLUM11G20280, OGLUM11G20300, OGLUM11G20330, OGLUM11G20370, OGLUM11G20450, OGLUM11G20520, OGLUM11G20530, OGLUM11G20570,
OGLUM11G20620, OGLUM11G20630, OGLUM11G20690, OGLUM11G20700, OGLUM11G20750, OGLUM11G20820, OGLUM11G20910, OGLUM11G21000, OGLUM11G21060, OGLUM11G21130, OGLUM11G21200, OGLUM11G21250, OGLUM11G21260, OGLUM11G21270, OGLUM11G21290, OGLUM11G21390, OGLUM11G21400, OGLUM11G21490, OGLUM11G21530, OGLUM11G21650, OGLUM11G21670, OGLUM11G21770, OGLUM11G21820, OGLUM11G21830, OGLUM11G21930,
OGLUM11G21960, OGLUM11G21970, OGLUM11G21990, OGLUM11G22100, OGLUM11G22140, OGLUM11G22200, OGLUM11G22280, OGLUM11G22330, OGLUM11G22410, OGLUM11G22500, OGLUM11G22700, OGLUM11G22730, OGLUM11G22740, OGLUM11G22790, OGLUM11G22920, OGLUM11G22980, OGLUM11G23010, OGLUM11G23040, OGLUM11G23090, OGLUM11G23110, OGLUM12G00070, OGLUM12G00080, OGLUM12G00120, OGLUM12G00230, OGLUM12G00330,
OGLUM12G00370, OGLUM12G00400, OGLUM12G00480, OGLUM12G00490, OGLUM12G00500, OGLUM12G00520, OGLUM12G00530, OGLUM12G00600, OGLUM12G00620, OGLUM12G00640, OGLUM12G00650, OGLUM12G00700, OGLUM12G00770, OGLUM12G00780, OGLUM12G00810, OGLUM12G01100, OGLUM12G01110, OGLUM12G01180, OGLUM12G01210, OGLUM12G01240, OGLUM12G01290, OGLUM12G01310, OGLUM12G01340, OGLUM12G01410, OGLUM12G01520,
OGLUM12G01560, OGLUM12G01600, OGLUM12G01610, OGLUM12G01620, OGLUM12G01660, OGLUM12G01680, OGLUM12G01690, OGLUM12G01770, OGLUM12G01810, OGLUM12G01820, OGLUM12G01830, OGLUM12G01850, OGLUM12G01870, OGLUM12G01890, OGLUM12G01960, OGLUM12G01980, OGLUM12G02020, OGLUM12G02090, OGLUM12G02100, OGLUM12G02110, OGLUM12G02170, OGLUM12G02220, OGLUM12G02260, OGLUM12G02290, OGLUM12G02330,
OGLUM12G02340, OGLUM12G02350, OGLUM12G02460, OGLUM12G02520, OGLUM12G02560, OGLUM12G02630, OGLUM12G02720, OGLUM12G02870, OGLUM12G02900, OGLUM12G02930, OGLUM12G02960, OGLUM12G02980, OGLUM12G03100, OGLUM12G03110, OGLUM12G03120, OGLUM12G03350, OGLUM12G03360, OGLUM12G03370, OGLUM12G03400, OGLUM12G03490, OGLUM12G03540, OGLUM12G03550, OGLUM12G03560, OGLUM12G03600, OGLUM12G03650,
OGLUM12G03710, OGLUM12G03720, OGLUM12G03750, OGLUM12G03790, OGLUM12G03800, OGLUM12G03840, OGLUM12G03850, OGLUM12G03880, OGLUM12G03970, OGLUM12G03990, OGLUM12G04050, OGLUM12G04060, OGLUM12G04100, OGLUM12G04200, OGLUM12G04210, OGLUM12G04270, OGLUM12G04280, OGLUM12G04360, OGLUM12G04370, OGLUM12G04400, OGLUM12G04420, OGLUM12G04490, OGLUM12G04530, OGLUM12G04560, OGLUM12G04600,
OGLUM12G04610, OGLUM12G04630, OGLUM12G04750, OGLUM12G04770, OGLUM12G04780, OGLUM12G04960, OGLUM12G04970, OGLUM12G04980, OGLUM12G04990, OGLUM12G05000, OGLUM12G05070, OGLUM12G05150, OGLUM12G05170, OGLUM12G05190, OGLUM12G05200, OGLUM12G05230, OGLUM12G05260, OGLUM12G05290, OGLUM12G05300, OGLUM12G05340, OGLUM12G05390, OGLUM12G05420, OGLUM12G05450, OGLUM12G05460, OGLUM12G05520,
OGLUM12G05580, OGLUM12G05600, OGLUM12G05640, OGLUM12G05670, OGLUM12G05700, OGLUM12G06000, OGLUM12G06020, OGLUM12G06200, OGLUM12G06250, OGLUM12G06280, OGLUM12G06320, OGLUM12G06330, OGLUM12G06350, OGLUM12G06400, OGLUM12G06440, OGLUM12G06450, OGLUM12G06490, OGLUM12G06510, OGLUM12G06580, OGLUM12G06670, OGLUM12G06700, OGLUM12G06720, OGLUM12G06730, OGLUM12G06830, OGLUM12G06960,
OGLUM12G07120, OGLUM12G07150, OGLUM12G07170, OGLUM12G07180, OGLUM12G07290, OGLUM12G07310, OGLUM12G07370, OGLUM12G07400, OGLUM12G07410, OGLUM12G07420, OGLUM12G07490, OGLUM12G07520, OGLUM12G07610, OGLUM12G07650, OGLUM12G07720, OGLUM12G07780, OGLUM12G07810, OGLUM12G07910, OGLUM12G07980, OGLUM12G08040, OGLUM12G08050, OGLUM12G08170, OGLUM12G08270, OGLUM12G08280, OGLUM12G08290,
OGLUM12G08320, OGLUM12G08340, OGLUM12G08410, OGLUM12G08430, OGLUM12G08560, OGLUM12G08590, OGLUM12G08610, OGLUM12G08630, OGLUM12G08660, OGLUM12G08720, OGLUM12G08890, OGLUM12G08900, OGLUM12G08920, OGLUM12G08940, OGLUM12G08960, OGLUM12G09060, OGLUM12G09100, OGLUM12G09130, OGLUM12G09170, OGLUM12G09180, OGLUM12G09190, OGLUM12G09200, OGLUM12G09230, OGLUM12G09290, OGLUM12G09420,
OGLUM12G09470, OGLUM12G09600, OGLUM12G09620, OGLUM12G09690, OGLUM12G09720, OGLUM12G09790, OGLUM12G09820, OGLUM12G09870, OGLUM12G09920, OGLUM12G09940, OGLUM12G09970, OGLUM12G10030, OGLUM12G10130, OGLUM12G10160, OGLUM12G10170, OGLUM12G10220, OGLUM12G10260, OGLUM12G10270, OGLUM12G10440, OGLUM12G10450, OGLUM12G10480, OGLUM12G10570, OGLUM12G10680, OGLUM12G10770, OGLUM12G10790,
OGLUM12G10800, OGLUM12G10890, OGLUM12G10980, OGLUM12G11010, OGLUM12G11040, OGLUM12G11080, OGLUM12G11110, OGLUM12G11130, OGLUM12G11170, OGLUM12G11270, OGLUM12G11360, OGLUM12G11410, OGLUM12G11510, OGLUM12G11520, OGLUM12G11540, OGLUM12G11760, OGLUM12G11810, OGLUM12G11820, OGLUM12G11910, OGLUM12G11920, OGLUM12G11960, OGLUM12G12010, OGLUM12G12020, OGLUM12G12060, OGLUM12G12070,
OGLUM12G12180, OGLUM12G12190, OGLUM12G12200, OGLUM12G12230, OGLUM12G12310, OGLUM12G12430, OGLUM12G12440, OGLUM12G12460, OGLUM12G12470, OGLUM12G12500, OGLUM12G12520, OGLUM12G12560, OGLUM12G12580, OGLUM12G12660, OGLUM12G12700, OGLUM12G12860, OGLUM12G12920, OGLUM12G12990, OGLUM12G13020, OGLUM12G13030, OGLUM12G13040, OGLUM12G13080, OGLUM12G13220, OGLUM12G13250, OGLUM12G13270,
OGLUM12G13360, OGLUM12G13420, OGLUM12G13470, OGLUM12G13480, OGLUM12G13490, OGLUM12G13550, OGLUM12G13570, OGLUM12G13600, OGLUM12G13630, OGLUM12G13680, OGLUM12G13740, OGLUM12G13770, OGLUM12G13780, OGLUM12G13850, OGLUM12G13900, OGLUM12G13960, OGLUM12G14000, OGLUM12G14020, OGLUM12G14030, OGLUM12G14040, OGLUM12G14140, OGLUM12G14200, OGLUM12G14320, OGLUM12G14370, OGLUM12G14430,
OGLUM12G14490, OGLUM12G14500, OGLUM12G14560, OGLUM12G14570, OGLUM12G14580, OGLUM12G14620, OGLUM12G14690, OGLUM12G14790, OGLUM12G14820, OGLUM12G14890, OGLUM12G14910, OGLUM12G14960, OGLUM12G14970, OGLUM12G15010, OGLUM12G15050, OGLUM12G15070, OGLUM12G15100, OGLUM12G15130, OGLUM12G15150, OGLUM12G15160, OGLUM12G15300, OGLUM12G15340, OGLUM12G15360, OGLUM12G15370, OGLUM12G15440,
OGLUM12G15590, OGLUM12G15670, OGLUM12G15750, OGLUM12G15790, OGLUM12G15830, OGLUM12G15890, OGLUM12G15910, OGLUM12G15930, OGLUM12G15960, OGLUM12G15980, OGLUM12G16000, OGLUM12G16010, OGLUM12G16060, OGLUM12G16090, OGLUM12G16100, OGLUM12G16120, OGLUM12G16150, OGLUM12G16180, OGLUM12G16190, OGLUM12G16290, OGLUM12G16310, OGLUM12G16350, OGLUM12G16360, OGLUM12G16460, OGLUM12G16560,
OGLUM12G16630, OGLUM12G16640, OGLUM12G16730, OGLUM12G16770, OGLUM12G16800, OGLUM12G16830, OGLUM12G16860, OGLUM12G16990, OGLUM12G17040, OGLUM12G17120, OGLUM12G17290, OGLUM12G17330, OGLUM12G17390, OGLUM12G17410, OGLUM12G17430, OGLUM12G17440, OGLUM12G17500, OGLUM12G17580, OGLUM12G17620, OGLUM12G17650, OGLUM12G17710, OGLUM12G17750, OGLUM12G17760, OGLUM12G17770, OGLUM12G17800,
OGLUM12G17830, OGLUM12G17860, OGLUM12G17890, OGLUM12G17940, OGLUM12G17990, OGLUM12G18010, OGLUM12G18020, OGLUM12G18030, OGLUM12G18160, OGLUM12G18190, OGLUM12G18270, OGLUM12G18310, OGLUM12G18350, OGLUM12G18400, OGLUM12G18430, OGLUM12G18440, OGLUM12G18470, OGLUM12G18530, OGLUM12G18540, OGLUM12G18550, OGLUM12G18610, OGLUM12G18640, OGLUM12G18670, OGLUM12G18760, OGLUM12G18770,
OGLUM12G18850, OGLUM12G18870, OGLUM12G18880, OGLUM12G18920, OGLUM12G18950, OGLUM12G18980, OGLUM12G19030, OGLUM12G19040, OGLUM12G19050, OGLUM12G19080, OGLUM12G19180, OGLUM12G19290, OGLUM12G19300, OGLUM12G19320, OGLUM12G19360, OGLUM12G19380, OGLUM12G19420, OGLUM12G19570, OGLUM12G19580, OGLUM12G19590, OGLUM12G19600, OGLUM12G19660, OGLUM12G19670, OGLUM12G19700, OGLUM12G19770,
OGLUM12G19790, OGLUM12G19810, OGLUM12G19830, OGLUM12G19840, OGLUM12G19850, OGLUM12G19860, OGLUM12G19910, OGLUM12G19960, OGLUM12G19980, OGLUM12G20050, OGLUM12G20060, OGLUM12G20120, OGLUM12G20210, OGLUM12G20240, OGLUM12G20290, OGLUM12G20320, OGLUM12G20510, OGLUM12G20530, OGLUM12G20550, OGLUM12G20590, OGLUM12G20630, OGLUM12G20640, OGLUM12G20660, OGLUM12G20740, OGLUM12G20750,
OGLUM12G20760, OGLUM12G20790, OGLUM12G20810, OGLUM12G20820, OGLUM12G20830, OGLUM12G20890, OGLUM12G20900, OGLUM12G20960, OGLUM12G20970, OGLUM12G20980, OGLUM12G21000, OGLUM12G21030, OGLUM12G21050, OGLUM12G21110, OGLUM12G21140, OGLUM12G21150, OGLUM12G21160, OGLUM12G21170, OGLUM12G21180, OGLUM12G21190, OGLUM12G21240, OGLUM12G21250, OGLUM12G21260, OGLUM12G21380, OGLUM12G21440,
OGLUM12G21450, OGLUM12G21470, OGLUM12G21500, OGLUM12G21550, OGLUM12G21600, OGLUM12G21630, OGLUM12G21640, OGLUM12G21650, OGLUM12G21700, OGLUM12G21780, OGLUM12G21850, OGLUM12G21890, OGLUM12G21970, OGLUM12G22000, OGLUM12G22030, OGLUM12G22040, OGLUM12G22080, OGLUM12G22090
